Lipid IV(A) biosynthesis in Duganella aquatilis

Class: Glycolipid biosynthesis. Proteins placed by automatic annotation (unreviewed entries).

Sub-pathway: lipid IV(A) from (3R)-3-hydroxytetradecanoyl-[acyl-carrier-protein] and UDP-N-acetyl-alpha-D-glucosamine
Step 1 of 6: acyl-[acyl-carrier-protein]--UDP-N-acetylglucosamine O-acyltransferase (EC 2.3.1.129). Genes: lpxA (GJ698_00575, A0A844D732)
  a (3R)-hydroxyacyl-[ACP] + UDP-N-acetyl-alpha-D-glucosamine = a UDP-3-O-[(3R)-3-hydroxyacyl]-N-acetyl-alpha-D-glucosamine + holo-[ACP] [RHEA:67812]
Step 2 of 6: UDP-3-O-acyl-N-acetylglucosamine deacetylase (EC 3.5.1.108). Genes: lpxC (GJ698_05080, A0A844CT19)
  a UDP-3-O-[(3R)-3-hydroxyacyl]-N-acetyl-alpha-D-glucosamine + H2O = a UDP-3-O-[(3R)-3-hydroxyacyl]-alpha-D-glucosamine + acetate [RHEA:67816]
Step 4 of 6: UDP-2,3-diacylglucosamine diphosphatase (EC 3.6.1.54). Genes: lpxH (GJ698_12555, A0A844D1S6)
  UDP-2-N,3-O-bis[(3R)-3-hydroxytetradecanoyl]-alpha-D-glucosamine + H2O = 2-N,3-O-bis[(3R)-3-hydroxytetradecanoyl]-alpha-D-glucosaminyl 1-phosphate + UMP + 2 H(+) [RHEA:25213]
Step 6 of 6: tetraacyldisaccharide 4'-kinase (EC 2.7.1.130). Genes: lpxK (GJ698_19665, A0A844DEP3)
  a lipid A disaccharide + ATP = a lipid IVA + ADP + H(+) [RHEA:67840]
